Organism: Marinigracilibium pacificum. Proteins placed by automatic annotation (unreviewed entries).

Sub-pathway: N(2)-acetyl-L-ornithine from L-glutamate
Step 2 of 4: acetylglutamate kinase (EC 2.7.2.8). Genes: argB (HH304_11515, A0A848J3U8)
  N-acetyl-L-glutamate + ATP = N-acetyl-L-glutamyl 5-phosphate + ADP [RHEA:14629]
Step 3 of 4: N-acetyl-gamma-glutamyl-phosphate reductase (EC 1.2.1.38). Genes: argC (HH304_11500, A0A848IZI4)
  N-acetyl-L-glutamate 5-semialdehyde + phosphate + NADP(+) = N-acetyl-L-glutamyl 5-phosphate + NADPH + H(+) [RHEA:21588]

Sub-pathway: carbamoyl phosphate from bicarbonate
Step 1 of 1: carbamoyl-phosphate synthase (glutamine-hydrolyzing) (EC 6.3.5.5). Genes: carA (HH304_13425, A0A848J0R5)
  hydrogencarbonate + L-glutamine + 2 ATP + H2O = carbamoyl phosphate + L-glutamate + 2 ADP + phosphate + 2 H(+) [RHEA:18633]
  L-glutamine + H2O = L-glutamate + NH4(+) [RHEA:15889]

Sub-pathway: L-arginine from L-ornithine and carbamoyl phosphate
Step 3 of 3: argininosuccinate lyase (EC 4.3.2.1). Genes: argH (HH304_11525, A0A848J055)
  2-(N(omega)-L-arginino)succinate = fumarate + L-arginine [RHEA:24020]

Not placed at a step:
Member: N-succinylornithine carbamoyltransferase (EC 2.1.3.11). Genes: argF' (HH304_11510, A0A848J0Z3)
  N(2)-succinyl-L-ornithine + carbamoyl phosphate = N(2)-succinyl-L-citrulline + phosphate + H(+) [RHEA:25884]
Other members. Genes: HH304_11495 (A0A848J0H6)

Pathway: L-arginine biosynthesis (amino-acid biosynthesis) in Marinigracilibium pacificum.
